Organism: Microbacterium ginsengiterrae. Proteins placed by automatic annotation (unreviewed entries).

Member: assimilatory sulfite reductase (ferredoxin) (EC 1.8.7.1). Genes: HD600_002663 (A0A7W9CEW1)
  hydrogen sulfide + 6 oxidized [2Fe-2S]-[ferredoxin] + 3 H2O = sulfite + 6 reduced [2Fe-2S]-[ferredoxin] + 7 H(+) [RHEA:23132]

Pathway: nitrate reduction (assimilation) (nitrogen metabolism) in Microbacterium ginsengiterrae.
